STX1B: predicted functional interactions
Reactome functional interaction network. Organism: Homo sapiens.

- STX1B has a predicted functional interaction (classifier score) with NAPA (0.90), NAPB (0.95), SNAP23 (0.98), SNAP25 (0.97), SNAP29 (0.92), SNAP47 (0.89), STX1A (0.96), STX2 (0.93), STX4 (0.92), STXBP1 (0.99), STXBP2 (0.89), STXBP3 (0.89), UNC13B (0.93), VAMP1 (0.99), VAMP2 (0.98).